Purine nucleoside salvage in Thermincola carboxydiphila JR

Class: Purine metabolism. Proteins placed by automatic annotation (unreviewed entries).

Member: purine-nucleoside phosphorylase (EC 2.4.2.1). Genes: TherJR_2060 (D5X8M9)
  a purine D-ribonucleoside + phosphate = a purine nucleobase + alpha-D-ribose 1-phosphate [RHEA:19805]
Member: purine-nucleoside phosphorylase (EC 2.4.2.1). Genes: TherJR_1664 (D5X7E3)
  a purine 2'-deoxy-D-ribonucleoside + phosphate = a purine nucleobase + 2-deoxy-alpha-D-ribose 1-phosphate [RHEA:36431]
